Protein homeostasis > protein quality control > Hsp90 chaperone system
Lotus japonicus, MapMan bin assignment (PLAZA 5.0)

Identifier: 19.1.6
Parent bin: Protein homeostasis > protein quality control
Child terms with annotated genes: Protein homeostasis > protein quality control > Hsp90 chaperone system > chaperone (Hsp90) (9); Protein homeostasis > protein quality control > Hsp90 chaperone system > Hsp90-co-chaperone (P23) (3); Protein homeostasis > protein quality control > Hsp90 chaperone system > Hsp90-co-chaperone (SGT1) (3)

Protein homeostasis > protein quality control > Hsp90 chaperone system > chaperone (Hsp90) (9):
Lj2g0017632, Lj2g0024123, Lj5g0002283, Lj5g0005976, Lj6g0022629, LjContig00081g0000981, LjContig00081g0013587, LjContig00081g0014571, LjContig00081g0024290

Protein homeostasis > protein quality control > Hsp90 chaperone system > Hsp90-co-chaperone (P23) (3):
- Lj1g0016419
- Lj2g0021193
- Lj5g0003181

Protein homeostasis > protein quality control > Hsp90 chaperone system > Hsp90-co-chaperone (SGT1) (3):
- Lj1g0027930
- Lj2g0006755
- LjContig00312_ERROPOS870357g0000946
